# Amino acid metabolism > amino acid degradation > branched-chain amino acids > 3-hydroxyisobutyryl-CoA hydrolase (CHY)

Organism: Physcomitrium patens
Source: MapMan bin assignment (MapMan store resource 542)

Genes assigned to this bin (3):
- pp3c9_5710v3.1
- pp3c15_5050v3.1
- pp3c4_17830v3.1

Identifier: 4.6.7.4
Parent bin: Amino acid metabolism > amino acid degradation > branched-chain amino acids
